MapMan bin: Protein translocation > nucleus > nucleocytoplasmic transport > cargo receptor activities > import karyopherin (KA120)
Species: Coffea canephora
Database: MapMan bin assignment (PLAZA 5.0)
Identifier: 23.5.1.2.7
Parent bin: Protein translocation > nucleus > nucleocytoplasmic transport > cargo receptor activities

Genes assigned to this bin (1):
- Cc06_g01090
